# Vesicle trafficking > exocytic trafficking > Exocyst complex > component SEC3

Organism: Anthoceros agrestis
Source: MapMan bin assignment (PLAZA 5.0)

Genes assigned to this bin (2):
- AagrBONN_evm.TU.Sc2ySwM_228.1666
- AagrBONN_evm.TU.Sc2ySwM_228.1675

Identifier: 22.5.1.2
Parent bin: Vesicle trafficking > exocytic trafficking > Exocyst complex
